Organism: Fusarium globosum. Proteins placed by automatic annotation (unreviewed entries).

Member: 4-hydroxybenzoate polyprenyltransferase (EC 2.5.1.39). Genes: FGLOB1_7907 (A0A8H6D695)
  an all-trans-polyprenyl diphosphate + 4-hydroxybenzoate = a 4-hydroxy-3-(all-trans-polyprenyl)benzoate + diphosphate [RHEA:44504]

Pathway: terpenoid biosynthesis (secondary metabolite biosynthesis) in Fusarium globosum.
